A KEGG organism pathway
Organism: Phreatobacter cathodiphilus (Prokaryotes > Bacteria > Alphaproteobacteria > Phreatobacter)
Projected from a reference pathway through KEGG orthologs, so not all of it need apply to this organism.

Genes:
* C6569_01475: 5-formyltetrahydrofolate cyclo-ligase [K01934; EC 6.3.3.2]
* C6569_00380: diacylglycerol kinase [K00287; EC 1.5.1.3]
* glyA (C6569_04145): serine hydroxymethyltransferase [K00600; EC 2.1.2.1]
* C6569_00340: thymidylate synthase [K00560; EC 2.1.1.45]
* C6569_00345: thymidylate synthase [K00560; EC 2.1.1.45]
* C6569_11100: methionine synthase [K00548; EC 2.1.1.13]
* C6569_11110: hypothetical protein [K00548; EC 2.1.1.13]

Name of this pathway: Folate transport and metabolism - Phreatobacter cathodiphilus
KEGG pathway phr04981
Class: Organismal Systems > Digestive system
